Ligand: NECTIN4
Organism: Sus scrofa

Receptors in cell-cell communication lists:
NECTIN1 (Nectin-1): listed by ConnectomeDB2025; inferred from the human pair; PMID 11544254, 12011057
TIGIT: listed by ConnectomeDB2025; inferred from the human pair; PMID 32503945, 37542773